Pathway: Pantothenate and CoA biosynthesis - Stieleria maiorica
KEGG pathway smam00770
Organism: Stieleria maiorica (Prokaryotes > Bacteria > Planctomycetota > Stieleria)
The steps and any description are KEGG's general ones. This genome's genes are matched to them by orthology.
Class: Metabolism > Metabolism of cofactors and vitamins

## Coenzyme A biosynthesis, pantothenate => CoA (module M00120, complete in this genome)
1) Pantothenate => D-4'-Phosphopantothenate. ATP + Pantothenate <=> ADP + D-4'-Phosphopantothenate (R03018, EC 2.7.1.33). Catalysed by type III pantothenate kinase: coaX (Mal15_05410).
2) D-4'-Phosphopantothenate => (R)-4'-Phosphopantothenoyl-L-cysteine. CTP + D-4'-Phosphopantothenate + L-Cysteine <=> CMP + Diphosphate + (R)-4'-Phosphopantothenoyl-L-cysteine (R04231, EC 6.3.2.5). Catalysed by phosphopantothenoylcysteine decarboxylase / phosphopantothenate---cysteine ligase: coaBC_1 (Mal15_31910).
3) (R)-4'-Phosphopantothenoyl-L-cysteine => Pantetheine 4'-phosphate. (R)-4'-Phosphopantothenoyl-L-cysteine <=> Pantetheine 4'-phosphate + CO2 (R03269, EC 4.1.1.36). Catalysed by phosphopantothenoylcysteine decarboxylase / phosphopantothenate---cysteine ligase: coaBC_1.
4) Pantetheine 4'-phosphate <=> Dephospho-CoA. ATP + Pantetheine 4'-phosphate <=> Diphosphate + Dephospho-CoA (R03035, EC 2.7.7.3). Catalysed by pantetheine-phosphate adenylyltransferase: coaD (Mal15_21120).
5) Dephospho-CoA => CoA. ATP + Dephospho-CoA <=> ADP + CoA (R00130, EC 2.7.1.24). Catalysed by dephospho-CoA kinase: coaE (Mal15_38970).

## Pantothenate biosynthesis, valine/L-aspartate => pantothenate (module M00119, partly present)
1) L-Valine <=> 3-Methyl-2-oxobutanoic acid. L-Valine + 2-Oxoglutarate <=> 3-Methyl-2-oxobutanoic acid + L-Glutamate (R01214, EC 2.6.1.42). Catalysed by branched-chain amino acid aminotransferase: ilvE (Mal15_40000), dat (Mal15_40360).
2) 3-Methyl-2-oxobutanoic acid => 2-Dehydropantoate. 5,10-Methylenetetrahydrofolate + 3-Methyl-2-oxobutanoic acid + H2O <=> Tetrahydrofolate + 2-Dehydropantoate (R01226, EC 2.1.2.11). Catalysed by 3-methyl-2-oxobutanoate hydroxymethyltransferase: panB_1 (Mal15_14490), panB_2 (Mal15_58950).
3) 2-Dehydropantoate <=> (R)-Pantoate. (R)-Pantoate + NADP+ <=> 2-Dehydropantoate + NADPH + H+ (R02472, EC 1.1.1.169). Catalysed by 2-dehydropantoate 2-reductase: panE (Mal15_40220).
4) New starting compound: L-Aspartate => beta-Alanine. Reaction R00489. No gene is listed for this step.
5) (R)-Pantoate + beta-Alanine => Pantothenate. ATP + (R)-Pantoate + beta-Alanine <=> AMP + Diphosphate + Pantothenate (R02473, EC 6.3.2.1). Catalysed by pantoate--beta-alanine ligase: panC (Mal15_29220).

## Pyrimidine degradation, uracil => beta-alanine, thymine => 3-aminoisobutanoate (module M00046, partly present)
1) Uracil <=> 5,6-Dihydrouracil. 5,6-Dihydrouracil + NAD+ <=> Uracil + NADH + H+ (R00977, EC 1.3.1.1). Catalysed by dihydropyrimidine dehydrogenase (NAD+) subunit PreA: preA_1 (Mal15_05130).
2) 5,6-Dihydrouracil => 3-Ureidopropionate. 5,6-Dihydrouracil + H2O <=> 3-Ureidopropionate (R02269, EC 3.5.2.2). Catalysed by dihydropyrimidinase: Mal15_02550.
3) 3-Ureidopropionate => beta-Alanine. 3-Ureidopropionate + H2O <=> beta-Alanine + CO2 + Ammonia (R00905, EC 3.5.1.6). Catalysed by beta-ureidopropionase: Mal15_05100.
4) New starting compound: Thymine => (R)-5,6-Dihydrothymine. (R)-5,6-Dihydrothymine + NAD+ <=> Thymine + NADH + H+ (R11026, EC 1.3.1.1). Catalysed by dihydropyrimidine dehydrogenase (NAD+) subunit PreA: preA_1.
5) (R)-5,6-Dihydrothymine => (R)-3-Ureidoisobutyrate. (R)-5,6-Dihydrothymine + H2O <=> (R)-3-Ureidoisobutyrate (R03055, EC 3.5.2.2). Catalysed by dihydropyrimidinase: Mal15_02550.
6) (R)-3-Ureidoisobutyrate => (R)-3-Amino-2-methylpropanoate. (R)-3-Ureidoisobutyrate + H2O <=> (R)-3-Amino-2-methylpropanoate + CO2 + Ammonia (R04666, EC 3.5.1.6). Catalysed by beta-ureidopropionase: Mal15_05100.

## Further reactions
3-Aminopropanal => beta-Alanine. 3-Aminopropanal + NAD+ + H2O <=> beta-Alanine + NADH + H+ (R00904, EC 1.2.1.3). Catalysed by aldehyde dehydrogenase (NAD+): amnC_1 (Mal15_15970), puuC (Mal15_11260).
CoA + Apo-[acyl-carrier protein] => Acyl-carrier protein + Adenosine 3',5'-bisphosphate. CoA + Apo-[acyl-carrier protein] <=> Adenosine 3',5'-bisphosphate + Acyl-carrier protein (R01625, EC 2.7.8.7, 2.7.8.-). Catalysed by holo-[acyl-carrier protein] synthase: acpS (Mal15_11610); 4'-phosphopantetheinyl transferase: psf-1 (Mal15_57840).
Pyruvate => (S)-2-Acetolactate. (S)-2-Acetolactate + CO2 <=> 2 Pyruvate (R00226, EC 2.2.1.6). Catalysed by acetolactate synthase I/II/III large subunit: ilvG (Mal15_45700); acetolactate synthase I/III small subunit: ilvH (Mal15_09760).
(S)-2-Acetolactate => (R)-2,3-Dihydroxy-3-methylbutanoate. (R)-2,3-Dihydroxy-3-methylbutanoate + NADP+ <=> (S)-2-Acetolactate + NADPH + H+ (R04439, EC 1.1.1.86). Catalysed by ketol-acid reductoisomerase: ilvC (Mal15_09750).
(R)-2,3-Dihydroxy-3-methylbutanoate => 3-Methyl-2-oxobutanoic acid. (R)-2,3-Dihydroxy-3-methylbutanoate <=> 3-Methyl-2-oxobutanoic acid + H2O (R04441, EC 4.2.1.9). Catalysed by dihydroxy-acid dehydratase: ilvD (Mal15_30820).
Pantetheine => Pantetheine 4'-phosphate. ATP + Pantetheine <=> ADP + Pantetheine 4'-phosphate (R02971, EC 2.7.1.33). Catalysed by type III pantothenate kinase: coaX.
N-((R)-Pantothenoyl)-L-cysteine => (R)-4'-Phosphopantothenoyl-L-cysteine. ATP + N-((R)-Pantothenoyl)-L-cysteine <=> ADP + (R)-4'-Phosphopantothenoyl-L-cysteine (R04391, EC 2.7.1.33). Catalysed by type III pantothenate kinase: coaX.

## Modules complete in this genome
Valine/isoleucine biosynthesis, pyruvate => valine / 2-oxobutanoate => isoleucine (M00019)
Coenzyme A biosynthesis, pantothenate => CoA (M00120)
